Organism: Solanum tuberosum
Source: MapMan bin assignment (PLAZA 5.0)

Sulfhydryl oxidase (1):
- LOC102581915 (FAD-linked sulfhydryl oxidase ERV1)

Carrier (1):
- LOC102600307 (mitochondrial intermembrane space import and assembly protein 40)

MapMan bin: Protein modification > cysteine disulfide formation > mitochondrion
Identifier: 18.12.3
Parent bin: Protein modification > cysteine disulfide formation
Child terms with annotated genes: Protein modification > cysteine disulfide formation > mitochondrion > sulfhydryl oxidase (ERV1) (1); Protein modification > cysteine disulfide formation > mitochondrion > disulfide carrier protein (MIA40) (1)
